L-leucine biosynthesis in Shuttleworthella satelles DSM 14600

Class: Amino-acid biosynthesis. Proteins placed by automatic annotation (unreviewed entries).

Sub-pathway: L-leucine from 3-methyl-2-oxobutanoate
Step 1 of 4: 2-isopropylmalate synthase (EC 2.3.3.13). Genes: leuA (GCWU000342_00812, C4GA07)
  3-methyl-2-oxobutanoate + acetyl-CoA + H2O = (2S)-2-isopropylmalate + CoA + H(+) [RHEA:21524]
Step 2 of 4: 3-isopropylmalate dehydratase (EC 4.2.1.33). Genes: leuD (GCWU000342_00937, C4GAI6), leuC (GCWU000342_00938, C4GAI7)
  (2R,3S)-3-isopropylmalate = (2S)-2-isopropylmalate [RHEA:32287]
Step 3 of 4: 3-isopropylmalate dehydrogenase (EC 1.1.1.85). Genes: leuB (GCWU000342_00566, C4G9B5)
  (2R,3S)-3-isopropylmalate + NAD(+) = 4-methyl-2-oxopentanoate + CO2 + NADH [RHEA:32271]
Step 4 of 4: branched-chain-amino-acid transaminase (EC 2.6.1.42). Genes: ilvE (GCWU000342_00442, C4G8Z2)
  L-isoleucine + 2-oxoglutarate = (S)-3-methyl-2-oxopentanoate + L-glutamate [RHEA:24801]
  L-valine + 2-oxoglutarate = 3-methyl-2-oxobutanoate + L-glutamate [RHEA:24813]
  L-leucine + 2-oxoglutarate = 4-methyl-2-oxopentanoate + L-glutamate [RHEA:18321]
